# Glutathione metabolism - Brucella abortus 2308
KEGG pathway bmf00480
Organism: Brucella abortus 2308 (Prokaryotes > Bacteria > Alphaproteobacteria > Brucella)
Derived from the reference map by orthology, which does not show that the pathway is active here.
Class: Metabolism > Metabolism of other amino acids

[Glutathione biosynthesis, glutamate => glutathione (module M00118, complete in this genome)]
(1) L-Glutamate => gamma-L-Glutamyl-L-cysteine. ATP + L-Glutamate + L-Cysteine <=> ADP + Orthophosphate + gamma-L-Glutamyl-L-cysteine (R00894, EC 6.3.2.2). Catalysed by glutamate---cysteine ligase: BAB2_0476.
(2) gamma-L-Glutamyl-L-cysteine => Glutathione. ATP + gamma-L-Glutamyl-L-cysteine + Glycine <=> ADP + Orthophosphate + Glutathione (R00497, EC 6.3.2.3). Catalysed by glutathione synthase: gshb (BAB1_2135).

[Further reactions]
  5-Oxoproline => L-Glutamate. ATP + 5-Oxoproline + 2 H2O <=> ADP + Orthophosphate + L-Glutamate (R00251, EC 3.5.2.9). Catalysed by 5-oxoprolinase (ATP-hydrolysing): BAB2_0559.
  NADPH + Glutathione disulfide => NADP+ + Glutathione. 2 Glutathione + NADP+ <=> Glutathione disulfide + NADPH + H+ (R00115, EC 1.8.1.7). Catalysed by glutathione reductase (NADPH): BAB1_1030.
  Cys-Gly => Glycine + L-Cysteine. Cys-Gly + H2O <=> L-Cysteine + Glycine (R00899, EC 3.4.11.1, 3.4.11.2). Catalysed by leucyl aminopeptidase: BAB1_2182, BAB1_0710; aminopeptidase N: pepN (BAB1_0641).
  RX + Glutathione => R-S-Glutathione. RX + Glutathione <=> Halide + R-S-Glutathione (R03522, EC 2.5.1.18). Catalysed by glutathione S-transferase: BAB2_1005, BAB2_0230, BAB1_1513, BAB1_0723.
  R-S-Cysteinylglycine => S-Substituted L-cysteine + Glycine. R-S-Cysteinylglycine + H2O <=> S-Substituted L-cysteine + Glycine (R04951, EC 3.4.11.1, 3.4.11.2). Catalysed by leucyl aminopeptidase: BAB1_2182, BAB1_0710; aminopeptidase N: pepN.
  Glutathione <=> Cys-Gly + 5-Oxoproline (R11861, EC 4.3.2.7). Catalysed by glutathione-specific gamma-glutamylcyclotransferase: BAB1_1991.
  Glutathione => Glutathione disulfide. 2 Glutathione + ROOH <=> Glutathione disulfide + H2O + ROH (R12578, EC 1.11.1.27). Catalysed by glutaredoxin/glutathione-dependent peroxiredoxin: BAB1_0504.
  NADP+ => NADPH. Isocitrate + NADP+ <=> 2-Oxoglutarate + CO2 + NADPH + H+ (R00267, EC 1.1.1.42). Catalysed by isocitrate dehydrogenase: BAB1_1221.
  NADP+ => NADPH. 6-Phospho-D-gluconate + NADP+ <=> D-Ribulose 5-phosphate + CO2 + NADPH + H+ (R01528, EC 1.1.1.44). Catalysed by 6-phosphogluconate dehydrogenase: gnd (BAB2_0109).
  NADP+ => NADPH. beta-D-Glucose 6-phosphate + NADP+ <=> D-Glucono-1,5-lactone 6-phosphate + NADPH + H+ (R02736, EC 1.1.1.363, 1.1.1.49). Catalysed by glucose-6-phosphate 1-dehydrogenase: BAB2_0460.
  L-Ornithine => Putrescine. L-Ornithine <=> Putrescine + CO2 (R00670, EC 4.1.1.17). Catalysed by ornithine decarboxylase: BAB2_0098.

[Modules complete in this genome]
  Glutathione biosynthesis, glutamate => glutathione (M00118)
